Organism: Oryza officinalis

Inferred computationally, by protein orthology, from the curated rice pathway; names of forms and residue numbers follow that pathway's proteins.

Steps in order:

1. Activation of E2F:DP complex
Reaction: DP:E2F:RBR => DP:E2F + Homologues of Phospho-RBR1
Takes place in: nucleoplasm
Catalysed by: Phospho-CDKA:CycD, cyclin-dependent protein serine/threonine kinase activity (EC 2.7.11.22)
Where:
  DP:E2F:RBR = complex of Homologues of DP transcription factor, Homologues of E2F2, Homologues of RBR1
  Homologues of DP transcription factor = any of OfLcomp16284_c0_seq6, OfLcomp16284_c0_seq1, OfLcomp16284_c0_seq2, OfLcomp16284_c0_seq3, OfLcomp16284_c0_seq5, OfLcomp16284_c0_seq4
  Homologues of E2F2 = any of OfLcomp37151_c0_seq6, OfLcomp37151_c0_seq1, OfLcomp37151_c0_seq8, OfLcomp22516_c0_seq3, OfLcomp37151_c0_seq5, OfLcomp37151_c0_seq2, OfLcomp22516_c0_seq2, OfLcomp37151_c0_seq16, OfLcomp45009_c0_seq2, OfLcomp37151_c0_seq4, OfLcomp37151_c0_seq14, OfLcomp37151_c0_seq7, OfLcomp37151_c0_seq15, OfLcomp37151_c0_seq3, OfLcomp37151_c0_seq12, OfLcomp22516_c0_seq1, OfLcomp45009_c0_seq1, OfLcomp37151_c0_seq13, OfLcomp37151_c0_seq11, OfLcomp22516_c0_seq4
  Homologues of RBR1 = any of OfLcomp14265_c0_seq2, OfLcomp258159_c0_seq1, OfLcomp14265_c0_seq1, OfLcomp14265_c0_seq3
  DP:E2F = complex of Homologues of DP transcription factor, Homologues of E2F2
  Homologues of Phospho-RBR1 = any of phospho-OfLcomp14265_c0_seq2, phospho-OfLcomp258159_c0_seq1, phospho-OfLcomp14265_c0_seq1, phospho-OfLcomp14265_c0_seq3
  phospho-OfLcomp14265_c0_seq2: with phosphorylated residue
  phospho-OfLcomp258159_c0_seq1: with phosphorylated residue
  phospho-OfLcomp14265_c0_seq1: with phosphorylated residue
  phospho-OfLcomp14265_c0_seq3: with phosphorylated residue
  Phospho-CDKA:CycD = complex of CycD, Homologues of Phospho-CDKA-1
  CycD = any of OfLcomp27742_c0_seq2, Homologues of CycD4-1
  Homologues of CycD4-1 = any of OfLcomp50471_c0_seq1, OfLcomp30328_c0_seq1
  Homologues of Phospho-CDKA-1 = any of phospho-OfLcomp20892_c1_seq5, phospho-OfLcomp20892_c1_seq3, phospho-OfLcomp20892_c1_seq9, phospho-OfLcomp23900_c0_seq5, phospho-OfLcomp20892_c1_seq4, phospho-OfLcomp20892_c1_seq10
  phospho-OfLcomp20892_c1_seq5: with phosphorylated residue
  phospho-OfLcomp20892_c1_seq3: with phosphorylated residue
  phospho-OfLcomp20892_c1_seq9: with phosphorylated residue
  phospho-OfLcomp23900_c0_seq5: with phosphorylated residue
  phospho-OfLcomp20892_c1_seq4: with phosphorylated residue
  phospho-OfLcomp20892_c1_seq10: with phosphorylated residue

Genes (sub-pathways included) (59): OfLcomp117148_c0_seq1, OfLcomp14265_c0_seq1, OfLcomp14265_c0_seq2, OfLcomp14265_c0_seq3, OfLcomp15382_c0_seq1, OfLcomp160792_c0_seq1, OfLcomp16284_c0_seq1, OfLcomp16284_c0_seq2, OfLcomp16284_c0_seq3, OfLcomp16284_c0_seq4, OfLcomp16284_c0_seq5, OfLcomp16284_c0_seq6, OfLcomp20892_c1_seq10, OfLcomp20892_c1_seq3, OfLcomp20892_c1_seq4, OfLcomp20892_c1_seq5, OfLcomp20892_c1_seq9, OfLcomp2159_c0_seq1, OfLcomp21692_c0_seq1, OfLcomp22516_c0_seq1, OfLcomp22516_c0_seq2, OfLcomp22516_c0_seq3, OfLcomp22516_c0_seq4, OfLcomp237938_c0_seq1, OfLcomp23900_c0_seq5, OfLcomp25311_c0_seq1, OfLcomp258159_c0_seq1, OfLcomp27742_c0_seq2, OfLcomp30328_c0_seq1, OfLcomp37151_c0_seq1, OfLcomp37151_c0_seq11, OfLcomp37151_c0_seq12, OfLcomp37151_c0_seq13, OfLcomp37151_c0_seq14, OfLcomp37151_c0_seq15, OfLcomp37151_c0_seq16, OfLcomp37151_c0_seq2, OfLcomp37151_c0_seq3, OfLcomp37151_c0_seq4, OfLcomp37151_c0_seq5, OfLcomp37151_c0_seq6, OfLcomp37151_c0_seq7, OfLcomp37151_c0_seq8, OfLcomp37960_c0_seq1, OfLcomp45009_c0_seq1, OfLcomp45009_c0_seq2, OfLcomp470459_c0_seq1, OfLcomp50471_c0_seq1, OfLcomp58932_c0_seq1, OfLcomp58932_c0_seq2, OfLcomp58932_c0_seq3, OfLcomp58932_c0_seq4, OfLcomp58932_c0_seq5, OfLcomp58932_c0_seq6, OfLcomp58932_c0_seq7, OfLcomp80529_c0_seq1, OfLcomp86647_c0_seq1, OfLcomp96819_c0_seq1, OfLcomp96819_c0_seq2

Pathway: G1/S transition
Plant Reactome R-OOF-9640887

Part of: Mitosis
Sub-pathways:
- Assembly of pre-replication complex (followed by: Activation of pre-replication complex)
- Activation of pre-replication complex